# DNA damage response > nucleotide excision repair (NER) > global genome nucleotide excision repair (GG-NER) > DNA repair protein (XPC)

Organism: Spirodela polyrhiza
Source: MapMan bin assignment (MapMan store resource 545)

Genes assigned to this bin (1):
- spipo15g0033900

Identifier: 14.6.1.2
Parent bin: DNA damage response > nucleotide excision repair (NER) > global genome nucleotide excision repair (GG-NER)
